Gluconeogenesis in Desulfocurvibacter africanus subsp. africanus str. Walvis Bay

Class: Carbohydrate biosynthesis. Proteins placed by automatic annotation (unreviewed entries).

Member: pyruvate, water dikinase (EC 2.7.9.2). Genes: Desaf_0721 (F3YW42), Desaf_2280 (F3YXA8), Desaf_2946 (F3Z244), Desaf_3133 (F3Z322), Desaf_3337 (F3Z484)
  pyruvate + ATP + H2O = phosphoenolpyruvate + AMP + phosphate + 2 H(+) [RHEA:11364]
Member: glucose-6-phosphate isomerase (EC 5.3.1.9). Genes: pgi (Desaf_1120, F3YXL9)
  alpha-D-glucose 6-phosphate = beta-D-fructose 6-phosphate [RHEA:11816]
Member: triose-phosphate isomerase (EC 5.3.1.1). Genes: tpiA (Desaf_3084, F3Z2X3)
  D-glyceraldehyde 3-phosphate = dihydroxyacetone phosphate [RHEA:18585]
